Lipoprotein biosynthesis (diacylglyceryl transfer) in Dickeya fangzhongdai

Class: Protein modification. Proteins placed by automatic annotation (unreviewed entries).

Member: phosphatidylglycerol--prolipoprotein diacylglyceryl transferase (EC 2.5.1.145). Genes: lgt (CVE23_05210, A0A2K8QIU4)
  L-cysteinyl-[prolipoprotein] + a 1,2-diacyl-sn-glycero-3-phospho-(1'-sn-glycerol) = an S-1,2-diacyl-sn-glyceryl-L-cysteinyl-[prolipoprotein] + sn-glycerol 1-phosphate + H(+) [RHEA:56712]
